RNA biosynthesis > RNA polymerase II-dependent transcription > transcription co-activation > MEDIATOR complex > tail module > component MED23
Citrus clementina, MapMan bin assignment (PLAZA 5.0)

Identifier: 15.3.4.4.3.7
Parent bin: RNA biosynthesis > RNA polymerase II-dependent transcription > transcription co-activation > MEDIATOR complex > tail module

Genes assigned to this bin (1):
- LOC18052671 (mediator of RNA polymerase II transcription subunit 23)
